Cholesterol biosynthesis in Vidua chalybeata

Class: Steroid biosynthesis. Proteins placed by automatic annotation (unreviewed entries).

Member: diphosphomevalonate decarboxylase (EC 4.1.1.33). Genes: Mvd (VIDCHA_R05069, A0A851KMP5)
  (R)-5-diphosphomevalonate + ATP = isopentenyl diphosphate + ADP + CO2 + phosphate [RHEA:23732]
Member: 7-dehydrocholesterol reductase (EC 1.3.1.21). Genes: Dhcr7 (VIDCHA_R04082, A0A851K426)
  cholesterol + NADP(+) = 7-dehydrocholesterol + NADPH + H(+) [RHEA:23984]
  7-dehydrodesmosterol + NADPH + H(+) = desmosterol + NADP(+) [RHEA:46740]
